Organism: Halovibrio salipaludis. Proteins placed by automatic annotation (unreviewed entries).

Member: anhydro-N-acetylmuramic acid kinase (EC 2.7.1.170). Genes: anmK (CK501_15395, A0A2A2EXK5)
  1,6-anhydro-N-acetyl-beta-muramate + ATP + H2O = N-acetyl-D-muramate 6-phosphate + ADP + H(+) [RHEA:24952]

Pathway: 1,6-anhydro-N-acetylmuramate degradation (amino-sugar metabolism) in Halovibrio salipaludis.
